MapMan bin: Cell wall organisation > cellulose > cellulose synthase complex (CSC) > CSC components
Species: Oryza alta
Database: MapMan bin assignment (PLAZA 5.0)
Identifier: 21.1.1.1
Parent bin: Cell wall organisation > cellulose > cellulose synthase complex (CSC)
Child terms with annotated genes: Cell wall organisation > cellulose > cellulose synthase complex (CSC) > CSC components > cellulose synthase (CesA) (19); Cell wall organisation > cellulose > cellulose synthase complex (CSC) > CSC components > class-A endo-1,4-beta-glucanase (KOR) (6)

Cell wall organisation > cellulose > cellulose synthase complex (CSC) > CSC components > cellulose synthase (CesA) (19):
GWHGAZTO046810 GWHGAZTO008930 GWHGAZTO077376 GWHGAZTO027502 GWHGAZTO057391 GWHGAZTO097847 GWHGAZTO042846 GWHGAZTO027253 GWHGAZTO082031 GWHGAZTO090490 GWHGAZTO043435 GWHGAZTO077122 GWHGAZTO090235 GWHGAZTO061280 GWHGAZTO042530 GWHGAZTO051418 GWHGAZTO091001 GWHGAZTO005068 GWHGAZTO032988

Cell wall organisation > cellulose > cellulose synthase complex (CSC) > CSC components > class-A endo-1,4-beta-glucanase (KOR) (6):
- GWHGAZTO076456
- GWHGAZTO074025
- GWHGAZTO030278
- GWHGAZTO023928
- GWHGAZTO079968
- GWHGAZTO026568
